Pathway: Butanoate metabolism - Arthrobacter sulfonylureivorans
KEGG pathway asuf00650
Organism: Arthrobacter sulfonylureivorans (Prokaryotes > Bacteria > Actinomycetota > Arthrobacter)
Derived from the reference map by orthology, which does not show that the pathway is active here.
Class: Metabolism > Carbohydrate metabolism

GABA (gamma-Aminobutyrate) shunt (module M00027, complete in this genome)
1) L-Glutamate => 4-Aminobutanoate. L-Glutamate <=> 4-Aminobutanoate + CO2 (R00261, EC 4.1.1.15). Catalysed by glutamate decarboxylase: MNQ99_10395.
2) 4-Aminobutanoate <=> Succinate semialdehyde. 4-Aminobutanoate + 2-Oxoglutarate <=> Succinate semialdehyde + L-Glutamate (R01648, EC 2.6.1.19). Catalysed by 4-aminobutyrate aminotransferase / (S)-3-amino-2-methylpropionate transaminase / 5-aminovalerate transaminase: gabT (MNQ99_04640), MNQ99_14750.
3) Succinate semialdehyde => Succinate. Succinate semialdehyde + NAD+ + H2O <=> Succinate + NADH + H+ (R00713, EC 1.2.1.16). Catalysed by succinate-semialdehyde dehydrogenase / glutarate-semialdehyde dehydrogenase: MNQ99_03135, MNQ99_13695, MNQ99_14685, MNQ99_17620. Alternatively: Succinate semialdehyde + NADP+ + H2O <=> Succinate + NADPH + H+ (R00714, EC 1.2.1.16, 1.2.1.79). Catalysed by succinate-semialdehyde dehydrogenase / glutarate-semialdehyde dehydrogenase: MNQ99_03135, MNQ99_13695, MNQ99_14685, MNQ99_17620.

Further reactions
  Acetyl-CoA <=> Acetoacetyl-CoA. 2 Acetyl-CoA <=> CoA + Acetoacetyl-CoA (R00238, EC 2.3.1.9). Catalysed by acetyl-CoA C-acetyltransferase: MNQ99_02580, MNQ99_05125, MNQ99_10685, MNQ99_17260, MNQ99_17640.
  Acetoacetate <=> (R)-3-Hydroxybutanoate. (R)-3-Hydroxybutanoate + NAD+ <=> Acetoacetate + NADH + H+ (R01361, EC 1.1.1.30). Catalysed by 3-hydroxybutyrate dehydrogenase: MNQ99_07285.
  Acetoacetate <=> Acetoacetyl-CoA. Succinyl-CoA + Acetoacetate <=> Succinate + Acetoacetyl-CoA (R00410, EC 2.8.3.5). Catalysed by 3-oxoacid CoA-transferase subunit A: MNQ99_02590, MNQ99_12780; 3-oxoacid CoA-transferase subunit B: MNQ99_02585, MNQ99_12775.
  Acetoacetate => Acetoacetyl-CoA. ATP + Acetoacetate + CoA <=> AMP + Diphosphate + Acetoacetyl-CoA (R01357, EC 6.2.1.16). Catalysed by acetoacetyl-CoA synthetase: MNQ99_17590.
  Propan-2-ol <=> Acetone. Propan-2-ol + NAD+ <=> Acetone + NADH + H+ (R10703, EC 1.1.1.-). Catalysed by alcohol dehydrogenase: MNQ99_09615, MNQ99_18695.
  Succinate <=> Fumarate. Quinone + Succinate <=> Hydroquinone + Fumarate (R02164, EC 1.3.5.1). Catalysed by succinate dehydrogenase flavoprotein subunit: sdhA (MNQ99_14085); succinate dehydrogenase iron-sulfur subunit: MNQ99_14090; succinate dehydrogenase cytochrome b subunit: sdhC (MNQ99_14075); succinate dehydrogenase membrane anchor subunit: MNQ99_14080.
  Pyruvate => (S)-2-Acetolactate. (S)-2-Acetolactate + CO2 <=> 2 Pyruvate (R00226, EC 2.2.1.6). Catalysed by acetolactate synthase I/II/III large subunit: MNQ99_08145, MNQ99_14590, MNQ99_14785, MNQ99_15515, MNQ99_17360; acetolactate synthase I/III small subunit: ilvN (MNQ99_08150).
  Crotonoyl-CoA <=> (S)-3-Hydroxybutanoyl-CoA. (S)-3-Hydroxybutanoyl-CoA <=> Crotonoyl-CoA + H2O (R03026, EC 4.2.1.150). Catalysed by short-chain-enoyl-CoA hydratase: MNQ99_04400, MNQ99_00795.
  (S)-3-Hydroxybutanoyl-CoA <=> Acetoacetyl-CoA. (S)-3-Hydroxybutanoyl-CoA + NADP+ <=> Acetoacetyl-CoA + NADPH + H+ (R01976, EC 1.1.1.157). Catalysed by 3-hydroxybutyryl-CoA dehydrogenase: MNQ99_04405, MNQ99_14765.
  Vinylacetyl-CoA <=> Crotonoyl-CoA (R03031, EC 5.3.3.3). Catalysed by 4-hydroxybutyryl-CoA dehydratase / vinylacetyl-CoA-Delta-isomerase: MNQ99_17175, MNQ99_17230.
  4-Hydroxybutyryl-CoA <=> Crotonoyl-CoA. 4-Hydroxybutyryl-CoA <=> Crotonoyl-CoA + H2O (R10782, EC 4.2.1.120). Catalysed by 4-hydroxybutyryl-CoA dehydratase / vinylacetyl-CoA-Delta-isomerase: MNQ99_17175, MNQ99_17230.
  Succinyl-CoA <=> Succinate. Succinyl-CoA + Acetate <=> Acetyl-CoA + Succinate (R10343, EC 2.8.3.18). Catalysed by succinyl-CoA:acetate CoA-transferase: MNQ99_01310.

Modules complete in this genome
  GABA (gamma-Aminobutyrate) shunt (M00027)
